# Protein biosynthesis > ribosome biogenesis > large ribosomal subunit (LSU) > LSU proteome > component RPL22

Organism: Olea europaea
Source: MapMan bin assignment (PLAZA 5.0)

Genes assigned to this bin (4):
Oeu045906.1 Oeu017263.1 Oeu043337.1 Oeu043740.2

Identifier: 17.1.2.1.22
Parent bin: Protein biosynthesis > ribosome biogenesis > large ribosomal subunit (LSU) > LSU proteome
